Organism: Fragaria vesca
Source: MapMan bin assignment (PLAZA 5.0)

Assembly platform component TRA1 (1):
FvH4_1g11860

Component ADA1 (4):
FvH4_1g17350, FvH4_2g03960, FvH4_2g03962, FvH4_2g36780

Component SPT20/ADA5 (1):
FvH4_6g35180

Component HAF/TAF1 (2):
FvH4_1g29900, FvH4_3g05980

Component SPT3/TAF13 (2):
FvH4_5g39500, FvH4_6g14960

MapMan bin: RNA biosynthesis > RNA polymerase II-dependent transcription > transcription co-activation > SAGA complex > SPT recruitment module
Identifier: 15.3.4.3.3
Parent bin: RNA biosynthesis > RNA polymerase II-dependent transcription > transcription co-activation > SAGA complex
Child terms with annotated genes: RNA biosynthesis > RNA polymerase II-dependent transcription > transcription co-activation > SAGA complex > SPT recruitment module > assembly platform component TRA1 (1); RNA biosynthesis > RNA polymerase II-dependent transcription > transcription co-activation > SAGA complex > SPT recruitment module > component ADA1 (4); RNA biosynthesis > RNA polymerase II-dependent transcription > transcription co-activation > SAGA complex > SPT recruitment module > component SPT20/ADA5 (1); RNA biosynthesis > RNA polymerase II-dependent transcription > transcription co-activation > SAGA complex > SPT recruitment module > component HAF/TAF1 (2); RNA biosynthesis > RNA polymerase II-dependent transcription > transcription co-activation > SAGA complex > SPT recruitment module > component SPT3/TAF13 (2)
